Phenylacetate degradation in Sphingosinicella soli

Class: Aromatic compound metabolism. Proteins placed by automatic annotation (unreviewed entries).

Member: phenylacetate--CoA ligase (EC 6.2.1.30). Genes: GGQ98_001943 (A0A7W7F956)
  2-phenylacetate + ATP + CoA = phenylacetyl-CoA + AMP + diphosphate [RHEA:20956]
